Caffeine and theobromine metabolism
Organism: Bos taurus. WikiPathways WP3633.
This pathway was inferred from Homo sapiens pathway WP3633.gpml (WP3633_r141028) with a 100.0% conversion rate.
Classified as: xenobiotic metabolic pathway; caffeine metabolic pathway

Metabolism pathway of two compounds commonly found in human samples: caffeine and theobromine.

Interactions (the order is not curated; it follows the arrows of the diagram):
1. 1,7-dimethyluric acid => 7-methyluric acid (catalysed by XDH)
2. paraxanthine => AFMU (catalysed by NAT1)
3. paraxanthine => 1,7-dimethyluric acid (catalysed by CYP1A2, CYP2A6 (CYP2A13))
4. paraxanthine => 1-methylxanthine (catalysed by CYP1A2)
5. paraxanthine => 7-methylxanthine
6. 1-methylxanthine => 1-methyluric acid (catalysed by XDH)
7. 1-methylxanthine => Xanthine
8. Xanthine -> [Purine metabolism]
9. 7-methylxanthine => Xanthine
10. caffeine => paraxanthine (catalysed by CYP1A2; XMetDB XMETDB64)
11. caffeine => theobromine
12. theobromine => caffeine
13. theobromine => 3,7-dimethyluric acid (catalysed by XDH)

Genes and proteins (4): CYP1A2, XDH, NAT1, CYP2A13

Metabolites: theobromine, Xanthine, AFMU, 1-methyluric acid, 3,7-dimethyluric acid, caffeine, paraxanthine, 1-methylxanthine, 1,7-dimethyluric acid, 7-methylxanthine, 7-methyluric acid

Linked pathways: Purine metabolism
Notes on components:
- XDH: Generally: EC 1.17.3.2
References:
- Denis M. Grant et al. (1983) Variability in caffeine metabolism Clinical Pharmacology and Therapeutics. PMID 6687705